A KEGG organism pathway
Organism: Cupriavidus oxalaticus (Prokaryotes > Bacteria > Betaproteobacteria > Cupriavidus)
Projected from a reference pathway through KEGG orthologs, so not all of it need apply to this organism.

Reactions:
- Formamide => Ammonia. Formamide + H2O <=> Formate + Ammonia (R00524, EC 3.5.1.49). Catalysed by formamidase: E0W60_28255.
- alpha-Aminopropiononitrile => Alanine. alpha-Aminopropiononitrile + 2 H2O <=> Alanine + Ammonia (R03542, EC 3.5.5.1). Catalysed by nitrilase: E0W60_03660, E0W60_33195.
- gamma-Amino-gamma-cyanobutanoate => Glutamate. gamma-Amino-gamma-cyanobutanoate + 2 H2O <=> Glutamate + Ammonia (R01887, EC 3.5.5.1). Catalysed by nitrilase: E0W60_03660, E0W60_33195.
- L-Asparagine => L-Aspartate. L-Asparagine + H2O <=> L-Aspartate + Ammonia (R00485, EC 3.5.1.1). Catalysed by L-asparaginase: E0W60_20875; L-asparaginase / beta-aspartyl-peptidase: E0W60_20195.
- 3-Cyano-L-alanine => gamma-Glutamyl-beta-cyanoalanine. 3-Cyano-L-alanine + L-Glutamate <=> gamma-Glutamyl-beta-cyanoalanine + H2O (R03970, EC 2.3.2.2). Catalysed by gamma-glutamyltranspeptidase / glutathione hydrolase: ggt (E0W60_15705), E0W60_07630, ggt (E0W60_23120).
- 3-Aminopropiononitrile => gamma-Glutamyl-beta-aminopropiononitrile. 3-Aminopropiononitrile + L-Glutamate <=> gamma-Glutamyl-beta-aminopropiononitrile + H2O (R03971, EC 2.3.2.2). Catalysed by gamma-glutamyltranspeptidase / glutathione hydrolase: ggt, E0W60_07630.
- Glycine <=> L-Serine. 5,10-Methylenetetrahydrofolate + Glycine + H2O <=> Tetrahydrofolate + L-Serine (R00945, EC 2.1.2.1). Catalysed by glycine hydroxymethyltransferase: E0W60_23395.

This pathway is Cyanoamino acid metabolism - Cupriavidus oxalaticus.
KEGG pathway cox00460
Class: Metabolism > Metabolism of other amino acids
